Metabolic network rhea_METTH of Methanothermobacter thermautotrophicus (strain ATCC 29096 / DSM 1053 / JCM 10044 / NBRC 100330 / Delta H) (Methanobacterium thermoautotrophicum): one group of reactions.

- hydroxylamine reductase: AH2 + hydroxylamine <=> A + NH4(+) + H2O [generic compartment 1]. Genes: hcp

Group: Oxidoreductases: acting on other nitrogenous compounds as donors (EC 1.7)
